A KEGG organism pathway
Organism: Corynebacterium minutissimum (Prokaryotes > Bacteria > Actinomycetota > Corynebacterium)
Genes are placed on KEGG's reference pathway by orthology. The organism may not use every step.

Reactions:
  UDP-glucose <=> UDP-glucuronate. UDP-glucose + H2O + 2 NAD+ <=> UDP-glucuronate + 2 NADH + 2 H+ (R00286, EC 1.1.1.22). Catalysed by UDPglucose 6-dehydrogenase: udgA (NCTC10288_00228).
  D-Glucose 1-phosphate => UDP-glucose. UTP + D-Glucose 1-phosphate <=> Diphosphate + UDP-glucose (R00289, EC 2.7.7.9). Catalysed by UTP--glucose-1-phosphate uridylyltransferase: galU_2 (NCTC10288_00711), galU_3 (NCTC10288_01696).
  D-Ribulose 5-phosphate <=> D-Xylulose 5-phosphate (R01529, EC 5.1.3.1). Catalysed by ribulose-phosphate 3-epimerase: rpe (NCTC10288_01335).

Name of this pathway: Pentose and glucuronate interconversions - Corynebacterium minutissimum
KEGG pathway cmin00040
Class: Metabolism > Carbohydrate metabolism
